Organism: Eisenbergiella porci. Proteins placed by automatic annotation (unreviewed entries).

Member: fructose-bisphosphatase (EC 3.1.3.11). Genes: fbp (FYJ45_17710, A0A6N7WKS5)
  beta-D-fructose 1,6-bisphosphate + H2O = beta-D-fructose 6-phosphate + phosphate [RHEA:11064]
Member: pyruvate, water dikinase (EC 2.7.9.2). Genes: FYJ45_12050 (A0A6N7WE94)
  pyruvate + ATP + H2O = phosphoenolpyruvate + AMP + phosphate + 2 H(+) [RHEA:11364]
Member: glucose-6-phosphate isomerase (EC 5.3.1.9). Genes: pgi (FYJ45_07220, A0A6N7VYJ3)
  alpha-D-glucose 6-phosphate = beta-D-fructose 6-phosphate [RHEA:11816]
Member: triose-phosphate isomerase (EC 5.3.1.1). Genes: tpiA (FYJ45_16545, A0A6N7W3K9)
  D-glyceraldehyde 3-phosphate = dihydroxyacetone phosphate [RHEA:18585]
Member: phosphoenolpyruvate carboxykinase (ATP) (EC 4.1.1.49). Genes: FYJ45_02645 (A0A6N7WC46)
  oxaloacetate + ATP = phosphoenolpyruvate + ADP + CO2 [RHEA:18617]
Member: L-serine ammonia-lyase (EC 4.3.1.17). Genes: sdaAB (FYJ45_07915, A0A6N7VYY0)
  L-serine = pyruvate + NH4(+) [RHEA:19169]

Pathway: gluconeogenesis (carbohydrate biosynthesis) in Eisenbergiella porci.
